Protein pupylation in Prauserella marina

Class: Protein modification. Proteins placed by automatic annotation (unreviewed entries).

Other members. Genes: pafA (SAMN05421630_105427, A0A222VR81)
